Organism: Jiella pacifica. Proteins placed by automatic annotation (unreviewed entries).

Member: L-rhamnose mutarotase (EC 5.1.3.32). Genes: rhaM (GTK09_06600, A0A6N9T1N0)
  alpha-L-rhamnose = beta-L-rhamnose [RHEA:25584]

Pathway: L-rhamnose metabolism (carbohydrate metabolism) in Jiella pacifica.
